Organism: Candidatus Sulfurimonas marisnigri. Proteins placed by automatic annotation (unreviewed entries).

Sub-pathway: 7,8-dihydroneopterin triphosphate from GTP
Step 1 of 1: GTP cyclohydrolase I (EC 3.5.4.16). Genes: folE (HUE87_12475, A0A7S7M074)
  GTP + H2O = 7,8-dihydroneopterin 3'-triphosphate + formate + H(+) [RHEA:17473]

Pathway: 7,8-dihydroneopterin triphosphate biosynthesis (cofactor biosynthesis) in Candidatus Sulfurimonas marisnigri.
